S-adenosyl-L-methionine biosynthesis in Roseovarius pacificus

Class: Amino-acid biosynthesis. Proteins placed by automatic annotation (unreviewed entries).

Sub-pathway: S-adenosyl-L-methionine from L-methionine
Step 1 of 1: methionine adenosyltransferase (EC 2.5.1.6). Genes: metK (SAMN05444398_10711, A0A1M7ECH0)
  L-methionine + ATP + H2O = S-adenosyl-L-methionine + phosphate + diphosphate [RHEA:21080]
